Organism: Neisseria subflava NJ9703
Category: Metabolite Pathway / Metabolic
Propagated by homology from SMP0002100

## Summary
Trehalose is a disaccharide made of two glucose molecules that can be used as a store of energy, as well as water retention and protection from freezing at low temperatures. In this pathway, glucose-6-phosphate from the galactose metabolism pathway combines with uridine diphosphate glucose to form alpha,alpha-trehalose 6-phosphate, as well as uridine 5’-diphosphate and a hydrogen ion as byroducts in a reaction catalyzed by alpha,alpha-trehalose-phosphate synthase [UDP-forming]. Following this, alpha,alpha-trehalose 6-phosphate is converted to alpha,alpha-trehalose following the hydrolytic cleavage of its phosphate group by trehalose-phosphate phosphatase. Alpha,alpha-trehalose can then function as energy stores until it is broken down as a part of the trehalose degradation pathway when needed.

## Proteins
Glycine--tRNA ligase alpha subunit

## Genes in the diagram
glyQ, dusB

## Compounds and other labels in the diagram
Glucose 6-phosphate; Hydrogen Ion; Magnesium; Phosphate; Trehalose; Uridine 5'-diphosphate; Uridine diphosphate glucose; Water; α,α-trehalose; α,α-Trehalose 6-phosphate

Pathway: Trehalose Biosynthesis I (SMP0495922)